Organism: Xenopus tropicalis. Proteins placed by automatic annotation (unreviewed entries).

Sub-pathway: pyruvate from L-alanine
Step 1 of 1: alanine transaminase (EC 2.6.1.2). Genes: gpt (A0A6I8QV38), gpt2 (A0A6I8RYA7)
  L-alanine + 2-oxoglutarate = pyruvate + L-glutamate [RHEA:19453]

Pathway: L-alanine degradation via transaminase pathway (amino-acid degradation) in Xenopus tropicalis.
